Tyrosine metabolism in Streptococcus mitis SPAR10
Subsystem of AGORA2 Streptococcus mitis SPAR10, a genome-scale metabolic model of Streptococcus mitis SPAR10, version 2.01. It holds 6 reactions and 14 genes.

- 3,4-Dihydroxymandelaldehyde + proton + Nicotinamide adenine dinucleotide - reduced <=> 3,4-Dihydroxyphenylethyleneglycol + Nicotinamide adenine dinucleotide in the cytosol. 3, 4-Dihydroxyphenylethyleneglycol:NAD+ Oxidoreductase (EC 1.1.1.1), encoded by WP_004251543.1 or SPAR10_RS04385 or SPAR10_RS05055. Rhea 31150; KEGG R04880; MetaNetX MNXR94833.
- Nicotinamide adenine dinucleotide + Prephenate => 3-(4-hydroxyphenyl)pyruvate + Carbon dioxide + Nicotinamide adenine dinucleotide - reduced in the cytosol. prephenate dehydrogenase (EC 1.3.1.12), encoded by 1159208.3.876_15.peg. MetaNetX MNXR4402.
- 2 3-(4-hydroxyphenyl)pyruvate + O2 => 2 4-hydroxyphenylacetate + 2 Carbon dioxide in the cytosol. 4-Hydroxyphenylpyruvate:oxygen oxidoreductase (decarboxylating), encoded by WP_004252347.1 or SPAR10_RS06920.
- 2-Oxoglutarate + L-tyrosine <=> 3-(4-hydroxyphenyl)pyruvate + L-glutamate in the cytosol. Tyrosine Transaminase (EC 2.6.1.1, 2.6.1.5, 2.6.1.57, 2.6.1.9), encoded by 1159208.3.13_18.peg or 1159208.3.837_21.peg. KEGG R00734; MetaNetX MNXR105000.
- Nicotinamide adenine dinucleotide phosphate + Prephenate => 3-(4-hydroxyphenyl)pyruvate + Carbon dioxide + Nicotinamide adenine dinucleotide phosphate - reduced in the cytosol. PrephenateNADP+ oxidoreductase(decarboxylating) (EC 1.3.1.13), encoded by SPAR10_RS06690 or WP_004252235.1. MetaNetX MNXR4403.
- ATP + proton + Protein tyrosine <=> Protein Tyrosine Phosphate + ADP in the cytosol. ATP:[protein]-L-tyrosine O-phosphotransferase (receptor-type), encoded by WP_004251849.1 or WP_004250945.1 or WP_004250619.1 or SPAR10_RS04545.

Genes: WP_004251543.1, SPAR10_RS04385, SPAR10_RS05055, WP_004252347.1, SPAR10_RS06920, 1159208.3.876_15.peg, SPAR10_RS06690, WP_004252235.1, WP_004251849.1, WP_004250945.1, WP_004250619.1, SPAR10_RS04545, 1159208.3.13_18.peg, 1159208.3.837_21.peg